A KEGG organism pathway
Organism: Alistipes indistinctus (Prokaryotes > Bacteria > Bacteroidota > Alistipes)
Derived from the reference map by orthology, which does not show that the pathway is active here.

Reaction sequence 1 (genes listed for only part of it):
Step 1: D-Erythrose 4-phosphate <=> 4-Phospho-D-erythronate. Reaction R01825. No gene is listed for this step.
Step 2: 4-Phospho-D-erythronate <=> 2-Oxo-3-hydroxy-4-phosphobutanoate. 4-Phospho-D-erythronate + NAD+ <=> 2-Oxo-3-hydroxy-4-phosphobutanoate + NADH + H+ (R04210, EC 1.1.1.290). Catalysed by erythronate-4-phosphate dehydrogenase: pdxB (AI2BBH_02610).
Step 3: 2-Oxo-3-hydroxy-4-phosphobutanoate <=> O-Phospho-4-hydroxy-L-threonine. O-Phospho-4-hydroxy-L-threonine + 2-Oxoglutarate <=> 2-Oxo-3-hydroxy-4-phosphobutanoate + L-Glutamate (R05085, EC 2.6.1.52). Catalysed by phosphoserine aminotransferase: serC (AI2BBH_23730).
Step 4: O-Phospho-4-hydroxy-L-threonine => 2-Amino-3-oxo-4-phosphonooxybutyrate. Reaction R05681. No gene is listed for this step.
Step 5: 2-Amino-3-oxo-4-phosphonooxybutyrate => 3-Amino-2-oxopropyl phosphate. Reaction R07406. No gene is listed for this step.
Step 6: 3-Amino-2-oxopropyl phosphate => Pyridoxine phosphate. 3-Amino-2-oxopropyl phosphate + 1-Deoxy-D-xylulose 5-phosphate <=> Pyridoxine phosphate + Orthophosphate + 2 H2O (R05838, EC 2.6.99.2). Catalysed by pyridoxine 5-phosphate synthase: pdxJ (AI2BBH_19520).
Step 7: Pyridoxine phosphate => Pyridoxal phosphate. Pyridoxine phosphate + Oxygen <=> Hydrogen peroxide + Pyridoxal phosphate (R00278, EC 1.4.3.5). Catalysed by pyridoxamine 5'-phosphate oxidase: pdxH (AI2BBH_19070).

Further reactions:
* O-Phospho-4-hydroxy-L-threonine => 4-Hydroxy-L-threonine. O-Phospho-4-hydroxy-L-threonine + H2O <=> 4-Hydroxy-L-threonine + Orthophosphate (R05086, EC 4.2.3.1). Catalysed by threonine synthase: AI2BBH_02770.
* Pyridoxine <=> Pyridoxal. Pyridoxine + Oxygen <=> Pyridoxal + Hydrogen peroxide (R01711, EC 1.4.3.5). Catalysed by pyridoxamine 5'-phosphate oxidase: pdxH.
* Pyridoxamine phosphate => Pyridoxal phosphate. Pyridoxamine phosphate + H2O + Oxygen <=> Pyridoxal phosphate + Ammonia + Hydrogen peroxide (R00277, EC 1.4.3.5). Catalysed by pyridoxamine 5'-phosphate oxidase: pdxH.
* Pyridoxamine <=> Pyridoxal. Pyridoxamine + H2O + Oxygen <=> Pyridoxal + Ammonia + Hydrogen peroxide (R01710, EC 1.4.3.5). Catalysed by pyridoxamine 5'-phosphate oxidase: pdxH.

Name of this pathway: Vitamin B6 metabolism - Alistipes indistinctus
KEGG pathway ait00750
Class: Metabolism > Metabolism of cofactors and vitamins
